A KEGG organism pathway
Organism: Corynebacterium qintianiae (Prokaryotes > Bacteria > Actinomycetota > Corynebacterium)
Genes are placed on KEGG's reference pathway by orthology. The organism may not use every step.

Reactions
* L-Aspartate => 4-Phospho-L-aspartate. ATP + L-Aspartate <=> ADP + 4-Phospho-L-aspartate (R00480, EC 2.7.2.4). Catalysed by aspartate kinase: G7Y29_00670.
* Sulfate => Adenylyl sulfate. ATP + Sulfate <=> Diphosphate + Adenylyl sulfate (R00529, EC 2.7.7.4). Catalysed by sulfate adenylyltransferase subunit 1: G7Y29_09635; sulfate adenylyltransferase subunit 2: G7Y29_09640.
* Pyruvate + L-Aspartate 4-semialdehyde => (2S,4S)-4-Hydroxy-2,3,4,5-tetrahydrodipicolinate. L-Aspartate 4-semialdehyde + Pyruvate <=> (2S,4S)-4-Hydroxy-2,3,4,5-tetrahydrodipicolinate + H2O (R10147, EC 4.3.3.7). Catalysed by 4-hydroxy-tetrahydrodipicolinate synthase: dapA (G7Y29_06610).
* (2S,4S)-4-Hydroxy-2,3,4,5-tetrahydrodipicolinate => 2,3,4,5-Tetrahydrodipicolinate. 2,3,4,5-Tetrahydrodipicolinate + NAD+ + H2O <=> (2S,4S)-4-Hydroxy-2,3,4,5-tetrahydrodipicolinate + NADH + H+ (R04198, EC 1.17.1.8). Catalysed by 4-hydroxy-tetrahydrodipicolinate reductase: G7Y29_06620.
* (2S,4S)-4-Hydroxy-2,3,4,5-tetrahydrodipicolinate => 2,3,4,5-Tetrahydrodipicolinate. 2,3,4,5-Tetrahydrodipicolinate + NADP+ + H2O <=> (2S,4S)-4-Hydroxy-2,3,4,5-tetrahydrodipicolinate + NADPH + H+ (R04199, EC 1.17.1.8). Catalysed by 4-hydroxy-tetrahydrodipicolinate reductase: G7Y29_06620.

Other genes on the map
* G7Y29_00675: aspartate-semialdehyde dehydrogenase [K00133; EC 1.2.1.11]

This pathway is Monobactam biosynthesis - Corynebacterium qintianiae.
KEGG pathway cqn00261
Class: Metabolism > Biosynthesis of other secondary metabolites
